# Monobactam biosynthesis - Candidatus Desulforudis audaxviator
KEGG pathway dau00261
Organism: Candidatus Desulforudis audaxviator (Prokaryotes > Bacteria > Clostridia > Desulforudis)
Derived from the reference map by orthology, which does not show that the pathway is active here.
Class: Metabolism > Biosynthesis of other secondary metabolites

Reactions:
  L-Aspartate => 4-Phospho-L-aspartate. ATP + L-Aspartate <=> ADP + 4-Phospho-L-aspartate (R00480, EC 2.7.2.4). Catalysed by aspartate kinase: Daud_1075.
  Sulfate => Adenylyl sulfate. ATP + Sulfate <=> Diphosphate + Adenylyl sulfate (R00529, EC 2.7.7.4). Catalysed by sulfate adenylyltransferase: Daud_1076, Daud_1078.
  Pyruvate + L-Aspartate 4-semialdehyde => (2S,4S)-4-Hydroxy-2,3,4,5-tetrahydrodipicolinate. L-Aspartate 4-semialdehyde + Pyruvate <=> (2S,4S)-4-Hydroxy-2,3,4,5-tetrahydrodipicolinate + H2O (R10147, EC 4.3.3.7). Catalysed by 4-hydroxy-tetrahydrodipicolinate synthase: Daud_0946.
  (2S,4S)-4-Hydroxy-2,3,4,5-tetrahydrodipicolinate => 2,3,4,5-Tetrahydrodipicolinate. 2,3,4,5-Tetrahydrodipicolinate + NAD+ + H2O <=> (2S,4S)-4-Hydroxy-2,3,4,5-tetrahydrodipicolinate + NADH + H+ (R04198, EC 1.17.1.8). Catalysed by 4-hydroxy-tetrahydrodipicolinate reductase: Daud_0942.
  (2S,4S)-4-Hydroxy-2,3,4,5-tetrahydrodipicolinate => 2,3,4,5-Tetrahydrodipicolinate. 2,3,4,5-Tetrahydrodipicolinate + NADP+ + H2O <=> (2S,4S)-4-Hydroxy-2,3,4,5-tetrahydrodipicolinate + NADPH + H+ (R04199, EC 1.17.1.8). Catalysed by 4-hydroxy-tetrahydrodipicolinate reductase: Daud_0942.

Other genes on the map:
  Daud_0945: aspartate-semialdehyde dehydrogenase [K00133; EC 1.2.1.11]
